Organism: Miscanthus sinensis
Source: MapMan bin assignment (PLAZA 5.0)

Genes assigned to this bin (2):
- Misin07G116300
- Misin08G115400

MapMan bin: Cellular respiration > oxidative phosphorylation > ATP synthase complex > assembly > chaperone (ATP11)
Identifier: 2.4.6.3.2
Parent bin: Cellular respiration > oxidative phosphorylation > ATP synthase complex > assembly
